Thiamine diphosphate biosynthesis in Prevotella koreensis

Class: Cofactor biosynthesis. Proteins placed by automatic annotation (unreviewed entries).

Sub-pathway: thiamine diphosphate from thiamine phosphate
Step 1 of 1: thiamine-phosphate kinase (EC 2.7.4.16). Genes: thiL (EHV08_03175, A0A3S0PTT2)
  thiamine phosphate + ATP = thiamine diphosphate + ADP [RHEA:15913]
